Organism: Candida maltosa Xu316. Proteins placed by automatic annotation (unreviewed entries).

Other members. Genes: G210_0695 (M3J9B4)

Pathway: FMN biosynthesis (cofactor biosynthesis) in Candida maltosa Xu316.
